L-lysine degradation via saccharopine pathway in Aspergillus minisclerotigenes

Class: Amino-acid degradation. Proteins placed by automatic annotation (unreviewed entries).

Other members. Genes: BDV30DRAFT_251282 (A0A5N6ITG6), BDV30DRAFT_225962 (A0A5N6J699)
